L-valine biosynthesis in Mangrovibacillus cuniculi

Class: Amino-acid biosynthesis. Proteins placed by automatic annotation (unreviewed entries).

Sub-pathway: L-valine from pyruvate
Step 4 of 4: branched-chain-amino-acid transaminase (EC 2.6.1.42). Genes: ilvE (G8O30_12910, A0A7S8CD62)
  L-leucine + 2-oxoglutarate = 4-methyl-2-oxopentanoate + L-glutamate [RHEA:18321]
  L-valine + 2-oxoglutarate = 3-methyl-2-oxobutanoate + L-glutamate [RHEA:24813]
  L-isoleucine + 2-oxoglutarate = (S)-3-methyl-2-oxopentanoate + L-glutamate [RHEA:24801]
